Pathway: Huntington disease - Ovis aries (sheep)
KEGG pathway oas05016
Organism: Ovis aries (sheep) (Eukaryotes > Animals > Mammals > Artiodactyla)
Genes are placed on KEGG's reference pathway by orthology. The organism may not use every step.
Class: Human Diseases > Neurodegenerative disease

Huntington disease (HD) is an autosomal-dominant neurodegenerative disorder that primarily affects medium spiny striatal neurons (MSN). The symptoms are choreiform, involuntary movements, personality changes and dementia. HD is caused by a CAG repeat expansion in the IT15 gene, which results in a long stretch of polyglutamine (polyQ) close to the amino-terminus of the HD protein huntingtin (Htt). Mutant Htt (mHtt) has effects both in the cytoplasm and in the nucleus. Full-length huntingtin is cleaved by proteases in the cytoplasm, leading to the formation of cytoplasmic and neuritic aggregates. mHtt also alters vesicular transport and recycling, causes cytosolic and mitochondrial Ca2+  overload, triggers endoplasmic reticulum stress through proteasomal dysfunction, and impairs autophagy function, increasing neuronal death susceptibility. N-terminal fragments containing the polyQ strech translocate to the nucleus where they impair transcription and induce neuronal death.

## Interactions and regulation (reference wiring, genes placed by orthology)
HTT has lost its interaction with REST/101111099 [REST].
The complex of REST/101111099 [REST] + RCOR1 + SIN3A + HDAC1/HDAC2 represses expression of BDNF.
HTT has lost its interaction with the complex of CLTA/CLTB/CLTC + AP2A1 group (AP2A1, AP2A2, AP2B1, AP2M1, AP2S1, 101107906 [AP2M1], 114117536 [AP2M1], 114117541 [AP2M1]) + HIP1.
HTT activates MAPK8/MAPK10/MAPK9.
MAPK8/MAPK10/MAPK9 inhibits KIF5B group (KIF5B, KIF5C, KIF5A, KLC1, KLC2, KLC4, KLC3) by phosphorylation.
HTT has lost its interaction with HIP1.
The complex of HIP1 + IFT57 + CASP8 activates CASP3.
The complex of CREB1 group (CREB1, CREB3L4, CREB3L2, CREB3L3, CREB3L1, CREB3, CREB5) + HTT + TAF4B/TAF4 has lost its interaction with PPARGC1A.
PPARGC1A has lost its interaction with TFAM, NRF1, SOD1/101115136 [SOD1], SOD2 and GPX1 group (GPX1, GPX5, GPX6, GPX3, GPX2, GPX7, GPX8).
HTT inhibits STX1A.
STX1A inhibits CACNA1B.
The complex of HTT + TP53 induces expression of BAX and BBC3.
L-Glutamate activates GRM5, GRIN1/GRIN2B and GRIA1 group (GRIA1, GRIA2, GRIA3, GRIA4).
GRM5 activates GNAQ.
GNAQ activates PLCB1 group (PLCB1, PLCB4, PLCB2, PLCB3).
PLCB1 group activates D-myo-Inositol 1,4,5-trisphosphate.
D-myo-Inositol 1,4,5-trisphosphate activates ITPR1.
DLG4 activates GRIN1/GRIN2B.
Calcium cation activates TGM2.
HTT activates ITPR1.
HTT inhibits SDHA group (SDHA, SDHB, SDHC, SDHD, 780442 [SDHD], 780772 [SDHD]) and CYTB group (CYTB, UQCRH, 101113001 [UQCRFS1], 101113599 [CYC1], 101110095 [QCR1], 101102527 [QCR2], 101115589 [QCR6], 101108663 [QCR7], 101121420 [QCR8], 101108778 [QCR9]).
HTT indirectly inhibits KCNJ10.
The complex of ERN1 + TRAF2 activates MAP3K5.
MAP3K5 activates MAP2K7.
MAP2K7 activates MAPK8/MAPK10/MAPK9 by phosphorylation.
HTT activates MAP3K10.
HTT inhibits the complex of PSMA6 group (PSMA6, PSMA2, PSMA4, PSMA8, PSMA7, PSMA5, PSMA1, PSMA3, PSMB6, PSMB7, PSMB3, PSMB2, PSMB5, PSMB1, PSMB4, 101119057 [PSMB6]) + PSMC2 group (PSMC2, PSMC1, PSMC4, PSMC6, PSMC3, PSMC5, PSMD2, PSMD1, PSMD3, PSMD9, PSMD12, PSMD11, PSMD6, PSMD7, PSMD13, PSMD4, PSMD14, PSMD8, ADRM1).
MAP3K10 activates MAP2K7 by phosphorylation.
101104844 [CYC] group (101104844 [CYC], 101107359 [CYC], 101110611 [CYC], 101111101 [CYC], 101113375 [CYC], 101117527 [CYC], 101118037 [CYC], 101123328 [CYC], 105602596 [CYC], 105603035 [CYC], 106990092 [CYC], 106990363 [CYC], 114108777 [CYC], 114113248 [CYC], 114115222 [CYC], 114115598 [CYC], 114115604 [CYC], 114115652 [CYC], 114117847 [CYC]) activates CASP9.
CASP9 activates CASP3.
APAF1 activates CASP9.
MTOR inhibits the complex of ULK1/ULK2 + ATG13 + RB1CC1 + ATG101 by phosphorylation.
AMBRA1 activates BECN1/BECN2 by phosphorylation.
HTT inhibits BECN1/BECN2.
ATG2A/ATG2B binds WIPI1/WIPI2.
RB1CC1 activates the complex of BECN1/BECN2 + PIK3R4 + NRBF2 + PIK3C3 + ATG14 by phosphorylation.
The complex of BECN1/BECN2 + PIK3R4 + NRBF2 + PIK3C3 + ATG14 activates 1-Phosphatidyl-1D-myo-inositol 3-phosphate.
1-Phosphatidyl-1D-myo-inositol 3-phosphate activates WIPI1/WIPI2.

## Genes
SDHA (100036762): succinate dehydrogenase [ubiquinone] flavoprotein subunit, mitochondrial [K00234; EC 1.3.5.1]
SDHB (101108729): succinate dehydrogenase [ubiquinone] iron-sulfur subunit, mitochondrial isoform X3 [K00235; EC 1.3.5.1]
SDHC (101105616): succinate dehydrogenase cytochrome b560 subunit, mitochondrial [K00236]
SDHD (101111485): succinate dehydrogenase [ubiquinone] cytochrome b small subunit, mitochondrial isoform X1 [K00237]
780442: succinate dehydrogenase (ubiquinone) membrane anchor subunit [K00237]
780772: succinate dehydrogenase (ubiquinone) membrane anchor subunit [K00237]
101113001: cytochrome b-c1 complex subunit Rieske, mitochondrial [K00411; EC 7.1.1.8]
CYTB (808260): ubiquinol-cytochrome c reductase cytochrome b subunit [K00412]
101113599: ubiquinol-cytochrome c reductase cytochrome c1 subunit [K00413]
101110095: ubiquinol-cytochrome c reductase core subunit 1 [K00414]
101102527: ubiquinol-cytochrome c reductase core subunit 2 [K00415]
UQCRH (100270719): ubiquinol-cytochrome c reductase subunit 6 [K00416]
101115589: ubiquinol-cytochrome c reductase subunit 6 [K00416]
101108663: ubiquinol-cytochrome c reductase subunit 7 [K00417]
101121420: ubiquinol-cytochrome c reductase subunit 8 [K00418]
101108778: ubiquinol-cytochrome c reductase subunit 9 [K00419]
GPX1 (100820742): glutathione peroxidase 1 [K00432; EC 1.11.1.9]
GPX5 (100913163): epididymal secretory glutathione peroxidase precursor [K00432; EC 1.11.1.9]
GPX6 (101104098): glutathione peroxidase 6 [K00432; EC 1.11.1.9]
GPX3 (101104397): glutathione peroxidase 3 [K00432; EC 1.11.1.9]
GPX2 (101110596): glutathione peroxidase 2 [K00432; EC 1.11.1.9]
GPX7 (101115673): glutathione peroxidase 7 [K00432; EC 1.11.1.9]
GPX8 (101116602): probable glutathione peroxidase 8 isoform X1 [K00432; EC 1.11.1.9]
PIK3C3 (101105709): phosphatidylinositol 3-kinase catalytic subunit type 3 isoform X2 [K00914; EC 2.7.1.137]
APAF1 (100135699): apoptotic protease-activating factor 1 isoform X2 [K02084]
ATP8 (808253): F-type H+-transporting ATPase subunit 8 [K02125]
ATP6 (808254): F-type H+-transporting ATPase subunit a [K02126]
ATP5PB (101114570): F-type H+-transporting ATPase subunit b [K02127]
114118339: F-type H+-transporting ATPase subunit b [K02127]
ATP5MC3 (101108285): F-type H+-transporting ATPase subunit c [K02128]
105615318: F-type H+-transporting ATPase subunit c [K02128]
114112591: F-type H+-transporting ATPase subunit c [K02128]
ATP5MC1 (443410): F-type H+-transporting ATPase subunit c [K02128]
ATP5MC2 (443542): F-type H+-transporting ATPase subunit c [K02128]
ATP5PF (101113030): F-type H+-transporting ATPase subunit 6 [K02131]
ATP5F1A (101111413): F-type H+-transporting ATPase subunit alpha [K02132]
101119460: F-type H+-transporting ATPase subunit alpha [K02132]
ATP5F1B (101106318): ATP synthase subunit beta, mitochondrial [K02133; EC 7.1.2.2]
ATP5F1D (101117502): F-type H+-transporting ATPase subunit delta [K02134]
ATP5F1E (105606223): F-type H+-transporting ATPase subunit epsilon [K02135]
114113047: F-type H+-transporting ATPase subunit epsilon [K02135]
ATP5F1C (101115299): F-type H+-transporting ATPase subunit gamma [K02136]
ATP5PO (100305130): F-type H+-transporting ATPase subunit O [K02137]
ATP5PD (100217408): F-type H+-transporting ATPase subunit d [K02138]
105603365: F-type H+-transporting ATPase subunit d [K02138]
BAX (443059): apoptosis regulator BAX isoform X1 [K02159]
CASP3 (443031): caspase-3 isoform X1 [K02187; EC 3.4.22.56]
COX1 (808251): cytochrome c oxidase subunit I [K02256; EC 7.1.1.9]
COX2 (808252): cytochrome c oxidase subunit 2 [K02261]
COX3 (808261): cytochrome c oxidase subunit 3 [K02262]
COX5A (100170667): cytochrome c oxidase subunit 5a [K02264]
101117799: cytochrome c oxidase subunit 5a [K02264]
114117785: cytochrome c oxidase subunit 7A2, mitochondrial-like [K02270]
101108109: cytochrome c oxidase subunit 7B, mitochondrial-like [K02271]
114114909: cytochrome c oxidase subunit 7C, mitochondrial [K02272]
121817046: cytochrome c oxidase subunit 8C, mitochondrial [K02273]
PSMA1 (101118048): proteasome subunit alpha type-1 [K02725; EC 3.4.25.1]
PSMA2 (101119978): proteasome subunit alpha type-2 [K02726; EC 3.4.25.1]
PSMA3 (100381249): proteasome subunit alpha type-3 isoform X2 [K02727; EC 3.4.25.1]
PSMA4 (101122816): proteasome subunit alpha type-4 [K02728; EC 3.4.25.1]
PSMA5 (101104946): proteasome subunit alpha type-5 [K02729; EC 3.4.25.1]
PSMA6 (100192424): proteasome subunit alpha type-6 [K02730; EC 3.4.25.1]
PSMA8 (101117634): proteasome subunit alpha-type 8 isoform X2 [K02731; EC 3.4.25.1]
PSMA7 (101121959): proteasome subunit alpha type-7 [K02731; EC 3.4.25.1]
PSMB1 (101116408): proteasome subunit beta type-1 [K02732; EC 3.4.25.1]
PSMB2 (101110188): proteasome subunit beta type-2 [K02734; EC 3.4.25.1]
PSMB3 (101120589): proteasome subunit beta type-3 [K02735; EC 3.4.25.1]
PSMB4 (101116188): proteasome subunit beta type-4 [K02736; EC 3.4.25.1]
PSMB5 (101123468): proteasome subunit beta type-5 [K02737; EC 3.4.25.1]
PSMB6 (101110950): proteasome subunit beta type-6 isoform X1 [K02738; EC 3.4.25.1]
101119057: proteasome subunit beta type-6-like [K02738; EC 3.4.25.1]
PSMB7 (100135690): proteasome subunit beta type-7 [K02739; EC 3.4.25.1]
POLR2A (100144762): DNA-directed RNA polymerase II subunit RPB1 [K03006; EC 2.7.7.6]
POLR2L (105604154): DNA-directed RNA polymerases I, II, and III subunit RPABC5 [K03007]
POLR2J (101118844): DNA-directed RNA polymerase II subunit RPB11 [K03008]
POLR2K (101104250): DNA-directed RNA polymerases I, II, and III subunit RPABC4 [K03009]
114117498: DNA-directed RNA polymerases I, II, and III subunit RPABC4 [K03009]
POLR2B (101111368): DNA-directed RNA polymerase II subunit RPB2 isoform X1 [K03010; EC 2.7.7.6]
POLR2C (101102329): DNA-directed RNA polymerase II subunit RPB3 [K03011]
POLR2D (101107845): DNA-directed RNA polymerase II subunit RPB4 [K03012]
POLR2E (101116826): DNA-directed RNA polymerases I, II, and III subunit RPABC1 isoform X2 [K03013]
POLR2F (101103555): DNA-directed RNA polymerases I, II, and III subunit RPABC2 [K03014]
POLR2G (100216315): DNA-directed RNA polymerase II subunit RPB7 [K03015]
POLR2H (101119867): DNA-directed RNA polymerases I, II, and III subunit RPABC3 [K03016]
POLR2I (101119152): DNA-directed RNA polymerase II subunit RPB9 [K03017]
PSMD2 (101120791): 26S proteasome non-ATPase regulatory subunit 2 [K03028]
PSMD4 (100101235): 26S proteasome non-ATPase regulatory subunit 4 [K03029]
PSMD14 (101108368): 26S proteasome non-ATPase regulatory subunit 14 isoform X1 [K03030]
PSMD8 (101111572): 26S proteasome non-ATPase regulatory subunit 8 [K03031]
PSMD1 (101122259): 26S proteasome non-ATPase regulatory subunit 1 isoform X2 [K03032]
PSMD3 (101105833): 26S proteasome non-ATPase regulatory subunit 3 isoform X2 [K03033]
PSMD12 (101107714): 26S proteasome non-ATPase regulatory subunit 12 [K03035]
PSMD11 (101121105): 26S proteasome non-ATPase regulatory subunit 11 [K03036]
PSMD6 (101119337): 26S proteasome non-ATPase regulatory subunit 6 isoform X1 [K03037]
PSMD7 (101122881): 26S proteasome non-ATPase regulatory subunit 7 [K03038]
PSMD13 (101104945): 26S proteasome non-ATPase regulatory subunit 13 isoform X2 [K03039]
PSMC2 (101119977): 26S proteasome regulatory subunit 7 [K03061]
PSMC1 (101120165): 26S proteasome regulatory subunit 4 isoform X1 [K03062]
PSMC4 (101117608): 26S proteasome regulatory subunit 6B isoform X2 [K03063]
PSMC6 (101116401): 26S proteasome regulatory subunit 10B isoform X2 [K03064]
PSMC3 (101117873): 26S proteasome regulatory subunit 6A [K03065]
PSMC5 (101104076): 26S proteasome regulatory subunit 8 [K03066]
TBP (100144760): transcription initiation factor TFIID TATA-box-binding protein [K03120]
TBPL1 (101107201): transcription initiation factor TFIID TATA-box-binding protein [K03120]
101108205: transcription initiation factor TFIID TATA-box-binding protein [K03120]
TBPL2 (101113500): transcription initiation factor TFIID TATA-box-binding protein [K03120]
TAF4B (101117382): transcription initiation factor TFIID subunit 4 [K03129]
TAF4 (101122456): transcription initiation factor TFIID subunit 4 [K03129]
TRAF2 (101105235): TNF receptor-associated factor 2 [K03173; EC 2.3.2.27]
ND1 (808249): NADH dehydrogenase subunit 1 [K03878; EC 7.1.1.2]
ND2 (808250): NADH dehydrogenase subunit 2 [K03879; EC 7.1.1.2]
ND3 (808255): NADH dehydrogenase subunit 3 [K03880; EC 7.1.1.2]
ND4 (808257): NADH dehydrogenase subunit 4 [K03881; EC 7.1.1.2]
ND4L (808256): NADH dehydrogenase subunit 4L [K03882; EC 7.1.1.2]
ND5 (808258): NADH dehydrogenase subunit 5 [K03883; EC 7.1.1.2]
ND6 (808259): NADH dehydrogenase subunit 6 [K03884; EC 7.1.1.2]
NDUFS1 (101115434): NADH-ubiquinone oxidoreductase 75 kDa subunit, mitochondrial [K03934; EC 7.1.1.2]
NDUFS2 (101104108): NADH dehydrogenase [ubiquinone] iron-sulfur protein 2, mitochondrial [K03935; EC 7.1.1.2]
NDUFS3 (101118985): NADH dehydrogenase [ubiquinone] iron-sulfur protein 3, mitochondrial [K03936; EC 7.1.1.2]
NDUFS4 (101118899): NADH dehydrogenase (ubiquinone) Fe-S protein 4 [K03937]
NDUFS5 (101118232): NADH dehydrogenase (ubiquinone) Fe-S protein 5 [K03938]
NDUFS6 (101111395): NADH dehydrogenase (ubiquinone) Fe-S protein 6 [K03939]
NDUFS7 (101114702): NADH dehydrogenase [ubiquinone] iron-sulfur protein 7, mitochondrial isoform X6 [K03940; EC 7.1.1.2]
NDUFS8 (101112935): NADH dehydrogenase [ubiquinone] iron-sulfur protein 8, mitochondrial isoform X1 [K03941; EC 7.1.1.2]
NDUFV1 (101121129): NADH dehydrogenase [ubiquinone] flavoprotein 1, mitochondrial [K03942; EC 7.1.1.2]
NDUFV2 (101103690): NADH dehydrogenase [ubiquinone] flavoprotein 2, mitochondrial [K03943; EC 7.1.1.2]
NDUFV3 (101105620): NADH dehydrogenase (ubiquinone) flavoprotein 3 [K03944]
121815982: NADH dehydrogenase [ubiquinone] 1 alpha subcomplex subunit 1 [K03945]
NDUFA2 (101119470): NADH dehydrogenase (ubiquinone) 1 alpha subcomplex subunit 2 [K03946]
NDUFA3 (101103257): NADH dehydrogenase (ubiquinone) 1 alpha subcomplex subunit 3 [K03947]
101114379: NADH dehydrogenase (ubiquinone) 1 alpha subcomplex subunit 5 [K03949]
NDUFA5 (101123463): NADH dehydrogenase (ubiquinone) 1 alpha subcomplex subunit 5 [K03949]
NDUFA6 (101114007): NADH dehydrogenase (ubiquinone) 1 alpha subcomplex subunit 6 [K03950]
NDUFA7 (101103062): NADH dehydrogenase (ubiquinone) 1 alpha subcomplex subunit 7 [K03951]
NDUFA8 (101114253): NADH dehydrogenase (ubiquinone) 1 alpha subcomplex subunit 8 [K03952]
NDUFA9 (101115781): NADH dehydrogenase (ubiquinone) 1 alpha subcomplex subunit 9 [K03953]
NDUFA10 (101122393): NADH dehydrogenase (ubiquinone) 1 alpha subcomplex subunit 10 [K03954]
NDUFAB1 (101115773): NADH dehydrogenase (ubiquinone) 1 alpha/beta subcomplex 1, acyl-carrier protein [K03955]
101116843: NADH dehydrogenase (ubiquinone) 1 alpha/beta subcomplex 1, acyl-carrier protein [K03955]
NDUFA11 (101108484): NADH dehydrogenase (ubiquinone) 1 alpha subcomplex subunit 11 [K03956]
NDUFB1 (101113437): NADH dehydrogenase (ubiquinone) 1 beta subcomplex subunit 1 [K03957]
114115567: NADH dehydrogenase (ubiquinone) 1 beta subcomplex subunit 1 [K03957]
NDUFB2 (101107189): NADH dehydrogenase (ubiquinone) 1 beta subcomplex subunit 2 [K03958]
NDUFB3 (101106662): NADH dehydrogenase (ubiquinone) 1 beta subcomplex subunit 3 [K03959]
NDUFB4 (101108353): NADH dehydrogenase (ubiquinone) 1 beta subcomplex subunit 4 [K03960]
NDUFB5 (101108008): NADH dehydrogenase (ubiquinone) 1 beta subcomplex subunit 5 [K03961]
NDUFB6 (100462693): NADH dehydrogenase (ubiquinone) 1 beta subcomplex subunit 6 [K03962]
NDUFB7 (101121851): NADH dehydrogenase (ubiquinone) 1 beta subcomplex subunit 7 [K03963]
NDUFB8 (100415906): NADH dehydrogenase (ubiquinone) 1 beta subcomplex subunit 8 [K03964]
NDUFB9 (101106179): NADH dehydrogenase (ubiquinone) 1 beta subcomplex subunit 9 [K03965]
NDUFB10 (101112370): NADH dehydrogenase (ubiquinone) 1 beta subcomplex subunit 10 [K03966]
NDUFC1 (101116510): NADH dehydrogenase (ubiquinone) 1 subunit C1 [K03967]
114112897: NADH dehydrogenase (ubiquinone) 1 subunit C1 [K03967]
NDUFC2 (101109923): NADH dehydrogenase (ubiquinone) 1 subunit C2 [K03968]
BDNF (101117275): brain-derived neurotrophic factor [K04355]
CASP8 (101107334): caspase-8 isoform X1 [K04398; EC 3.4.22.61]
CASP9 (101110953): caspase-9 isoform X2 [K04399; EC 3.4.22.62]
MAP3K10 (101118723): mitogen-activated protein kinase kinase kinase 10 isoform X1 [K04418; EC 2.7.11.25]
MAP3K5 (101121018): mitogen-activated protein kinase kinase kinase 5 isoform X2 [K04426; EC 2.7.11.25]
MAP2K7 (100302082): dual specificity mitogen-activated protein kinase kinase 7 [K04431; EC 2.7.12.2]
MAPK8 (101116201): mitogen-activated protein kinase 8 isoform X1 [K04440; EC 2.7.11.24]
MAPK10 (101120665): mitogen-activated protein kinase 10 isoform X2 [K04440; EC 2.7.11.24]
MAPK9 (101120826): mitogen-activated protein kinase 9 isoform X1 [K04440; EC 2.7.11.24]
TP53 (443421): cellular tumor antigen p53 [K04451]
EP300 (101110136): histone acetyltransferase p300 isoform X1 [K04498; EC 2.3.1.48]
CREBBP (101123600): CREB-binding protein [K04498; EC 2.3.1.48]
HTT (100216476): huntingtin [K04533]
HIP1 (101117042): huntingtin interacting protein 1 [K04559]
STX1A (101112696): syntaxin-1A isoform X1 [K04560]
SOD2 (780457): superoxide dismutase [Mn], mitochondrial [K04564; EC 1.15.1.1]
SOD1 (100270717): superoxide dismutase [Cu-Zn] [K04565; EC 1.15.1.1]
101115136: superoxide dismutase, Cu-Zn family [K04565; EC 1.15.1.1]
GRM5 (443069): metabotropic glutamate receptor 5 isoform X1 [K04604]
GNAQ (101112295): guanine nucleotide-binding protein G(q) subunit alpha [K04634]
IFT57 (101111421): intraflagellar transport protein 57 [K04638]
CLTA (101106572): clathrin light chain A isoform X1 [K04644]
CLTB (101117328): clathrin light chain B isoform X2 [K04645]
CLTC (101107114): clathrin heavy chain 1 isoform X2 [K04646]
HAP1 (121820619): LOW QUALITY PROTEIN: huntingtin-associated protein 1 [K04647]
DCTN1 (101116037): dynactin subunit 1 isoform X1 [K04648]
SP1 (101104139): transcription factor Sp1 isoform X1 [K04684]
CACNA1B (101122774): voltage-dependent N-type calcium channel subunit alpha-1B [K04849]
ITPR1 (101108864): inositol 1,4,5-trisphosphate receptor type 1 isoform X4 [K04958]
KCNJ10 (101117892): ATP-sensitive inward rectifier potassium channel 10 [K05003]
GRIA1 (443271): glutamate receptor 1 isoform X3 [K05197]
GRIA2 (443272): glutamate receptor 2 isoform X1 [K05198]
GRIA3 (443273): glutamate receptor 3 isoform X2 [K05199]
GRIA4 (443274): glutamate receptor 4 isoform X4 [K05200]
GRIN1 (443281): glutamate receptor ionotropic, NMDA 1 isoform X9 [K05208]
GRIN2B (101118179): glutamate receptor ionotropic, NMDA 2B [K05210]
SLC1A2 (443247): excitatory amino acid transporter 2 isoform X1 [K05613]
SLC1A3 (443246): excitatory amino acid transporter 1 isoform X1 [K05614]
TGM2 (101123140): protein-glutamine gamma-glutamyltransferase 2 [K05625; EC 2.3.2.13]
PLCB1 (101103585): 1-phosphatidylinositol 4,5-bisphosphate phosphodiesterase beta-1 isoform X1 [K05858; EC 3.1.4.11]
PLCB4 (101106864): 1-phosphatidylinositol 4,5-bisphosphate phosphodiesterase beta-4 isoform X9 [K05858; EC 3.1.4.11]
PLCB2 (101113074): 1-phosphatidylinositol 4,5-bisphosphate phosphodiesterase beta-2 isoform X1 [K05858; EC 3.1.4.11]
PLCB3 (101116105): 1-phosphatidylinositol 4,5-bisphosphate phosphodiesterase beta-3 [K05858; EC 3.1.4.11]
VDAC1 (100145866): voltage-dependent anion-selective channel protein 1 [K05862]
SLC25A4 (100147787): ADP/ATP translocase 1 [K05863]
SLC25A5 (100147788): ADP/ATP translocase 2 [K05863]
SLC25A6 (100147789): ADP/ATP translocase 3 [K05863]
SLC25A31 (101122465): ADP/ATP translocase 4 [K05863]
CREB1 (443118): cyclic AMP-responsive element-binding protein 1 isoform X1 [K05870]
HDAC1 (100820752): histone deacetylase 1 isoform X1 [K06067; EC 3.5.1.98]
HDAC2 (101107708): histone deacetylase 2 [K06067; EC 3.5.1.98]
ADRM1 (101112587): proteasomal ubiquitin receptor ADRM1 [K06691]
PSMD9 (101122384): 26S proteasome non-ATPase regulatory subunit 9 [K06693]
PPARGC1A (443270): peroxisome proliferator-activated receptor gamma coactivator 1-alpha isoform X1 [K07202]
MTOR (100271659): serine/threonine-protein kinase mTOR [K07203; EC 2.7.11.1]
TUBA4A (100302357): tubulin alpha-4A chain [K07374]
TUBAL3 (101107301): tubulin alpha chain-like 3 isoform X1 [K07374]
101108295: LOW QUALITY PROTEIN: tubulin alpha-3 chain [K07374]
101116286: tubulin alpha-1D chain [K07374]
101118307: tubulin alpha-3 chain isoform X1 [K07374]
TUBA8 (101118605): tubulin alpha-8 chain [K07374]
101119975: tubulin alpha-1A chain isoform X1 [K07374]
101120326: tubulin alpha-1B chain [K07374]
105614728: tubulin alpha-1C chain isoform X1 [K07374]
106990101: tubulin alpha-1B chain isoform X1 [K07374]
114113987: tubulin alpha-1C chain-like isoform X1 [K07374]
TUBB (100303606): tubulin beta chain [K07375]
TUBB6 (101106224): tubulin beta-6 chain [K07375]
TUBB4B (101109608): tubulin beta-4B chain [K07375]
TUBB1 (101115144): tubulin beta-1 chain [K07375]
TUBB2B (101122475): tubulin beta-2B chain [K07375]
101122734: tubulin beta-2A chain [K07375]
TUBB4A (105609865): tubulin beta-4A chain [K07375]
ULK2 (101108239): serine/threonine-protein kinase ULK2 isoform X3 [K08269; EC 2.7.11.1]
ATG13 (101115063): autophagy-related protein 13 isoform X7 [K08331]
PIK3R4 (101111156): LOW QUALITY PROTEIN: phosphoinositide 3-kinase regulatory subunit 4 [K08333; EC 2.7.11.1]
BECN1 (100913170): beclin-1 isoform X1 [K08334]
BECN2 (101108148): beclin-2 [K08334]
PPARG (443513): peroxisome proliferator-activated receptor gamma [K08530]
101104844: cytochrome c-like [K08738]
101107359: cytochrome c [K08738]
101110611: cytochrome c-like [K08738]
101111101: cytochrome c-like [K08738]
101113375: cytochrome c-like [K08738]
101117527: cytochrome c [K08738]
101118037: cytochrome c-like [K08738]
101123328: cytochrome c-like [K08738]
105602596: cytochrome c-like [K08738]
105603035: cytochrome c-like [K08738]
106990092: cytochrome c [K08738]
106990363: cytochrome c-like [K08738]
114108777: cytochrome c [K08738]
114113248: cytochrome c-like [K08738]
114115222: cytochrome c [K08738]
114115598: cytochrome c-like [K08738]
114115604: cytochrome c-like [K08738]
114115652: cytochrome c-like [K08738]
114117847: cytochrome c-like [K08738]
UCP1 (494434): mitochondrial brown fat uncoupling protein 1 [K08769]
ERN1 (101102746): serine/threonine-protein kinase/endoribonuclease IRE1 [K08852; EC 2.7.11.1, 3.1.26.-]
CREB5 (101112976): cyclic AMP-responsive element-binding protein 5 isoform X2 [K09047]
CREB3L4 (101107485): cyclic AMP-responsive element-binding protein 3-like protein 4 isoform X2 [K09048]
CREB3L2 (101108743): cyclic AMP-responsive element-binding protein 3-like protein 2 [K09048]
CREB3L3 (101113586): cyclic AMP-responsive element-binding protein 3-like protein 3 isoform X1 [K09048]
CREB3L1 (101113882): cyclic AMP-responsive element-binding protein 3-like protein 1 [K09048]
CREB3 (101114243): cyclic AMP-responsive element-binding protein 3 [K09048]
REST (101110593): RE1-silencing transcription factor [K09222]
101111099: RE1-silencing transcription factor-like [K09222]
PPIF (101111516): peptidyl-prolyl cis-trans isomerase F, mitochondrial [K09565; EC 5.2.1.8]
BBC3 (101123490): bcl-2-binding component 3 isoform X2 [K10132]
KIF5B (100037703): kinesin-1 heavy chain isoform X1 [K10396; EC 5.6.1.3]
KIF5C (101113663): kinesin heavy chain [K10396; EC 5.6.1.3]
KIF5A (101119383): kinesin heavy chain isoform X2 [K10396; EC 5.6.1.3]
KLC1 (101102677): kinesin light chain 1 isoform X3 [K10407]
KLC2 (101104701): kinesin light chain 2 isoform X1 [K10407]
KLC4 (101113441): kinesin light chain 4 isoform X2 [K10407]
KLC3 (101116082): kinesin light chain 3 [K10407]
DNAH5 (101104179): dynein axonemal heavy chain 5 isoform X2 [K10408]
DNAH2 (101104254): dynein axonemal heavy chain 2 [K10408]
DNAH14 (101104330): dynein axonemal heavy chain 14 [K10408]
DNAH8 (101105194): dynein axonemal heavy chain 8 [K10408]
DNAH12 (101108960): dynein axonemal heavy chain 12 isoform X1 [K10408]
DNAH1 (101112094): dynein axonemal heavy chain 1 [K10408]
DNAH17 (101113255): dynein axonemal heavy chain 17 [K10408]
DNAH3 (101113559): dynein axonemal heavy chain 3 isoform X1 [K10408]
DNAH9 (101114286): dynein axonemal heavy chain 9 isoform X1 [K10408]
DNAH7 (101119280): dynein axonemal heavy chain 7 isoform X1 [K10408]
DNAH11 (101120490): dynein axonemal heavy chain 11 isoform X2 [K10408]
DNAH10 (101121295): dynein axonemal heavy chain 10 [K10408]
DNAH6 (101122589): dynein axonemal heavy chain 6 isoform X1 [K10408]
DNAI1 (101122250): dynein axonemal intermediate chain 1 isoform X2 [K10409]
DNALI1 (101114567): axonemal dynein light intermediate polypeptide 1 [K10410]
DNAL1 (101104495): dynein axonemal light chain 1 [K10411]
DNAL4 (101106580): dynein axonemal light chain 4 [K10412]
DCTN2 (101119807): dynactin subunit 2 isoform X3 [K10424]
DCTN4 (101103473): dynactin subunit 4 isoform X2 [K10426]
DCTN5 (101105464): dynactin subunit 5 isoform X1 [K10427]
DCTN6 (101104551): dynactin subunit 6 [K10428]
DNAI2 (101113084): dynein axonemal intermediate chain 2 isoform X1 [K11143]
NDUFB11 (101117734): NADH dehydrogenase (ubiquinone) 1 beta subcomplex subunit 11 [K11351]
NDUFA12 (100270720): NADH dehydrogenase (ubiquinone) 1 alpha subcomplex subunit 12 [K11352]
NDUFA13 (101104823): NADH dehydrogenase (ubiquinone) 1 alpha subcomplex subunit 13 [K11353]
SIN3A (101106112): paired amphipathic helix protein Sin3a [K11644]
AP2A1 (101108595): AP-2 complex subunit alpha-1 isoform X1 [K11824]
AP2A2 (101121898): AP-2 complex subunit alpha-2 isoform X1 [K11824]
AP2B1 (101115974): AP-2 complex subunit beta isoform X1 [K11825]
101107906: AP-2 complex subunit mu-1 [K11826]
AP2M1 (101122320): AP-2 complex subunit mu isoform X2 [K11826]
114117536: AP-2 complex subunit mu-1 [K11826]
114117541: AP-2 complex subunit mu-1 [K11826]
AP2S1 (101122460): AP-2 complex subunit sigma [K11827]
DLG4 (101116743): disks large homolog 4 isoform X8 [K11828]
RCOR1 (101121973): REST corepressor 1 [K11829]
TFAM (101122161): transcription factor A, mitochondrial [K11830]
NRF1 (443490): nuclear respiratory factor 1 [K11831]
VDAC2 (101103533): voltage-dependent anion-selective channel protein 2 [K15040]
101102042: voltage-dependent anion-selective channel protein 3-like [K15041]
VDAC3 (101118850): voltage-dependent anion-selective channel protein 3 [K15041]
ACTR1A (101108440): alpha-centractin [K16575]
ACTR1B (101112894): beta-centractin isoform X1 [K16575]
ACTR10 (101115545): actin-related protein 10 [K16576]
RB1CC1 (101113247): RB1-inducible coiled-coil protein 1 isoform X1 [K17589]
ATG14 (101119220): beclin 1-associated autophagy-related key regulator [K17889]
ATG2A (101119171): autophagy-related protein 2 homolog A isoform X1 [K17906]
ATG2B (101121043): autophagy-related protein 2 homolog B isoform X1 [K17906]
WIPI1 (101109028): WD repeat domain phosphoinositide-interacting protein 1 isoform X3 [K17908]
WIPI2 (101109238): WD repeat domain phosphoinositide-interacting protein 2 isoform X1 [K17908]
AMBRA1 (101117963): activating molecule in BECN1-regulated autophagy protein 1 isoform X1 [K17985]
ATG101 (101112968): autophagy-related protein 101 [K19730]
NRBF2 (101122660): nuclear receptor-binding factor 2 isoform X1 [K21246]
ULK1 (101117701): serine/threonine-protein kinase ULK1 isoform X1 [K21357; EC 2.7.11.1]
